Benzoate degradation - Immundisolibacter cernigliae
KEGG pathway gbi00362
Organism: Immundisolibacter cernigliae (Prokaryotes > Bacteria > other Gammaproteobacteria > Immundisolibacter)
Genes are placed on KEGG's reference pathway by orthology. The organism may not use every step.
Class: Metabolism > Xenobiotics biodegradation and metabolism

Catechol meta-cleavage, catechol => acetyl-CoA / 4-methylcatechol => propanoyl-CoA (module M00569, complete in this genome):
(1) Catechol => 2-Hydroxymuconate semialdehyde. Catechol + Oxygen <=> 2-Hydroxymuconate semialdehyde (R00816, EC 1.13.11.2). Catalysed by catechol 2,3-dioxygenase: PG2T_00060, PG2T_00065, PG2T_02245, PG2T_13420, PG2T_13625, PG2T_13630.
(2) 2-Hydroxymuconate semialdehyde => 2-Hydroxymuconate. 2-Hydroxymuconate semialdehyde + NAD+ + H2O <=> 2-Hydroxymuconate + NADH + H+ (R02762, EC 1.2.1.85). Catalysed by aminomuconate-semialdehyde/2-hydroxymuconate-6-semialdehyde dehydrogenase: PG2T_02235.
(3) 2-Hydroxymuconate <=> gamma-Oxalocrotonate (R03966, EC 5.3.2.6). Catalysed by 4-oxalocrotonate tautomerase: PG2T_09685.
(4) gamma-Oxalocrotonate => 2-Hydroxy-2,4-pentadienoate. gamma-Oxalocrotonate <=> 2-Hydroxy-2,4-pentadienoate + CO2 (R02602, EC 4.1.1.77). Catalysed by 2-oxo-3-hexenedioate decarboxylase: PG2T_09680.
Alternative to steps 2-4: 2-Hydroxymuconate semialdehyde => 2-Hydroxy-2,4-pentadienoate. 2-Hydroxy-2,4-pentadienoate + Formate <=> 2-Hydroxymuconate semialdehyde + H2O (R02604, EC 3.7.1.9). Catalysed by 2-hydroxymuconate-semialdehyde hydrolase: PG2T_02985, PG2T_07330, PG2T_09695.
(5) 2-Hydroxy-2,4-pentadienoate => 4-Hydroxy-2-oxopentanoate. 2-Hydroxy-2,4-pentadienoate + H2O <=> 4-Hydroxy-2-oxopentanoate (R02601, EC 4.2.1.80). Catalysed by 2-keto-4-pentenoate hydratase: PG2T_05645, PG2T_08020; 2-oxopent-4-enoate/cis-2-oxohex-4-enoate hydratase: PG2T_02230.
(6) 4-Hydroxy-2-oxopentanoate => Pyruvate + Acetaldehyde. Acetaldehyde + Pyruvate <=> 4-Hydroxy-2-oxopentanoate (R00750, EC 4.1.3.39). Catalysed by 4-hydroxy-2-oxovalerate/4-hydroxy-2-oxohexanoate aldolase: PG2T_09675.
(7) Acetaldehyde <=> Acetyl-CoA. Acetaldehyde + CoA + NAD+ <=> Acetyl-CoA + NADH + H+ (R00228, EC 1.2.1.10). Catalysed by acetaldehyde/propanal dehydrogenase: PG2T_09670.
(8) New starting compound: 4-Methylcatechol => 2-Hydroxy-5-methyl-cis,cis-muconic semialdehyde. 4-Methylcatechol + Oxygen <=> 2-Hydroxy-5-methyl-cis,cis-muconic semialdehyde (R05295, EC 1.13.11.2). Catalysed by catechol 2,3-dioxygenase: PG2T_00060, PG2T_00065, PG2T_02245, PG2T_13420, PG2T_13625, PG2T_13630.
(9) 2-Hydroxy-5-methyl-cis,cis-muconic semialdehyde => 2-Hydroxy-5-methyl-cis,cis-muconate. 2-Hydroxy-5-methyl-cis,cis-muconic semialdehyde + NAD+ + H2O <=> 2-Hydroxy-5-methyl-cis,cis-muconate + NADH + H+ (R05353, EC 1.2.1.85). Catalysed by aminomuconate-semialdehyde/2-hydroxymuconate-6-semialdehyde dehydrogenase: PG2T_02235.
(10) 2-Hydroxy-5-methyl-cis,cis-muconate <=> 2-Oxo-5-methyl-cis-muconate (R05389, EC 5.3.2.6). Catalysed by 4-oxalocrotonate tautomerase: PG2T_09685.
(11) 2-Oxo-5-methyl-cis-muconate => 2-Hydroxy-cis-hex-2,4-dienoate. 2-Oxo-5-methyl-cis-muconate <=> 2-Hydroxy-cis-hex-2,4-dienoate + CO2 (R05374, EC 4.1.1.77). Catalysed by 2-oxo-3-hexenedioate decarboxylase: PG2T_09680.
Alternative to steps 9-11: 2-Hydroxy-5-methyl-cis,cis-muconic semialdehyde => 2-Hydroxy-cis-hex-2,4-dienoate. 2-Hydroxy-5-methyl-cis,cis-muconic semialdehyde + H2O <=> Formate + 2-Hydroxy-cis-hex-2,4-dienoate (R05865, EC 3.7.1.9). Catalysed by 2-hydroxymuconate-semialdehyde hydrolase: PG2T_02985, PG2T_07330, PG2T_09695.
(12) 2-Hydroxy-cis-hex-2,4-dienoate => 4-Hydroxy-2-oxohexanoic acid. 2-Hydroxy-cis-hex-2,4-dienoate + H2O <=> 4-Hydroxy-2-oxohexanoic acid (R05864, EC 4.2.1.132). Catalysed by 2-oxopent-4-enoate/cis-2-oxohex-4-enoate hydratase: PG2T_02230.
(13) 4-Hydroxy-2-oxohexanoic acid => Pyruvate + Propanal. Propanal + Pyruvate <=> 4-Hydroxy-2-oxohexanoic acid (R05298, EC 4.1.3.43). Catalysed by 4-hydroxy-2-oxovalerate/4-hydroxy-2-oxohexanoate aldolase: PG2T_09675.
(14) Propanal => Propanoyl-CoA. Propanal + NAD+ + CoA <=> Propanoyl-CoA + NADH + H+ (R09097, EC 1.2.1.87). Catalysed by acetaldehyde/propanal dehydrogenase: PG2T_09670.

Benzoate degradation, cyclohexanecarboxylic acid =>pimeloyl-CoA (module M00540, partly present):
(1) Cyclohexane-1-carboxylate => Cyclohexane-1-carbonyl-CoA. Cyclohexane-1-carboxylate + CoA + ATP <=> Cyclohexane-1-carbonyl-CoA + AMP + Diphosphate (R05620, EC 6.2.1.-). Catalysed by cyclohexanecarboxylate-CoA ligase: PG2T_05840.
(2) Cyclohexane-1-carbonyl-CoA => Cyclohex-1-ene-1-carbonyl-CoA. Cyclohexane-1-carbonyl-CoA + Acceptor <=> Cyclohex-1-ene-1-carbonyl-CoA + Reduced acceptor (R05619, EC 1.3.-.-). Catalysed by cyclohexanecarboxyl-CoA dehydrogenase: PG2T_11015.
(3) Cyclohex-1-ene-1-carbonyl-CoA => 2-Hydroxycyclohexane-1-carbonyl-CoA. Reaction R05600. No gene is listed for this step.
(4) 2-Hydroxycyclohexane-1-carbonyl-CoA => 2-Oxocyclohexane-1-carbonyl-CoA. 2-Hydroxycyclohexane-1-carbonyl-CoA + NAD+ <=> 2-Oxocyclohexane-1-carbonyl-CoA + NADH + H+ (R05582, EC 1.1.1.-). Catalysed by 2-hydroxycyclohexanecarboxyl-CoA dehydrogenase: PG2T_00640.
(5) 2-Oxocyclohexane-1-carbonyl-CoA => Pimeloyl-CoA. 2-Oxocyclohexane-1-carbonyl-CoA + H2O <=> Pimeloyl-CoA (R05592, EC 3.1.2.-). Catalysed by 2-ketocyclohexanecarboxyl-CoA hydrolase: PG2T_14095.

Further reactions:
2-Oxo-2,3-dihydrofuran-5-acetate => 3-Oxoadipate. 2-Oxo-2,3-dihydrofuran-5-acetate + H2O <=> 3-Oxoadipate (R02991, EC 3.1.1.24). Catalysed by 3-oxoadipate enol-lactonase: PG2T_12615.
Cyclohexane-1-carboxylate => trans-4-Hydroxycyclohexanecarboxylate. Cyclohexane-1-carboxylate + 2 Reduced ferredoxin + Oxygen + 2 H+ <=> trans-4-Hydroxycyclohexanecarboxylate + 2 Oxidized ferredoxin + H2O (R13327, EC 1.14.15.40). Catalysed by ferredoxin, 2Fe-2S: PG2T_00105, PG2T_00200, PG2T_12100.
2-Carboxy-2,5-dihydro-5-oxofuran-2-acetate <=> 2-Oxo-2,3-dihydrofuran-5-acetate. 2-Carboxy-2,5-dihydro-5-oxofuran-2-acetate <=> 2-Oxo-2,3-dihydrofuran-5-acetate + CO2 (R03470, EC 4.1.1.44). Catalysed by 4-carboxymuconolactone decarboxylase: PG2T_08420.
3,4-Dihydroxybenzoate => 4-Carboxy-2-hydroxymuconate semialdehyde. 3,4-Dihydroxybenzoate + Oxygen <=> 4-Carboxy-2-hydroxymuconate semialdehyde (R01632, EC 1.13.11.8). Catalysed by protocatechuate 4,5-dioxygenase, beta chain: PG2T_11290, PG2T_11315.
Pimeloyl-CoA => 6-Carboxyhex-2-enoyl-CoA. Pimeloyl-CoA + NAD+ <=> 6-Carboxyhex-2-enoyl-CoA + NADH + H+ (R05311, EC 1.3.1.62). Catalysed by pimeloyl-CoA dehydrogenase small subunit: PG2T_07515.
3-Hydroxypimeloyl-CoA => 3-Oxopimeloyl-CoA. 3-Hydroxypimeloyl-CoA + NAD+ <=> 3-Oxopimeloyl-CoA + NADH + H+ (R05305, EC 1.1.1.35). Catalysed by 3-hydroxyacyl-CoA dehydrogenase / enoyl-CoA hydratase / 3-hydroxybutyryl-CoA epimerase: PG2T_14090; 3-hydroxyacyl-CoA dehydrogenase: PG2T_03505.
Crotonoyl-CoA => (S)-3-Hydroxybutanoyl-CoA. (S)-3-Hydroxybutanoyl-CoA <=> Crotonoyl-CoA + H2O (R03026, EC 4.2.1.17). Catalysed by 3-hydroxyacyl-CoA dehydrogenase / enoyl-CoA hydratase / 3-hydroxybutyryl-CoA epimerase: PG2T_14090.
Acetoacetyl-CoA => Acetyl-CoA. 2 Acetyl-CoA <=> CoA + Acetoacetyl-CoA (R00238, EC 2.3.1.9). Catalysed by acetyl-CoA C-acetyltransferase: PG2T_12280, PG2T_14085.
Glutaryl-CoA => Glutaconyl-1-CoA. Glutaryl-CoA + Acceptor <=> Glutaconyl-1-CoA + Reduced acceptor (R05579, EC 1.3.99.32). Catalysed by glutaryl-CoA dehydrogenase (non-decarboxylating): PG2T_13310.
2,3-Dihydroxybenzoate => 3-Carboxy-2-hydroxymuconate semialdehyde. 2,3-Dihydroxybenzoate + Oxygen <=> 3-Carboxy-2-hydroxymuconate semialdehyde (R01507, EC 1.13.11.14). Catalysed by 2,3-dihydroxy-p-cumate/2,3-dihydroxybenzoate 3,4-dioxygenase: PG2T_14355.
3-Sulfocatechol => 2-Hydroxymuconate. 3-Sulfocatechol + Oxygen + H2O <=> 2-Hydroxymuconate + Sulfite (R07795, EC 1.13.11.2). Catalysed by catechol 2,3-dioxygenase: PG2T_00060, PG2T_00065, PG2T_02245, PG2T_13420, PG2T_13625, PG2T_13630.
Benzoate => (1R,6S)-1,6-Dihydroxycyclohexa-2,4-diene-1-carboxylate. Benzoate + NADH + H+ + Oxygen <=> (1R,6S)-1,6-Dihydroxycyclohexa-2,4-diene-1-carboxylate + NAD+ (R05621, EC 1.14.12.10). Catalysed by benzoate/toluate 1,2-dioxygenase subunit alpha: PG2T_01050, PG2T_01260, PG2T_02300, PG2T_03675, PG2T_05405, PG2T_08365, PG2T_08590, PG2T_10265, PG2T_10535, PG2T_11060, PG2T_11240, PG2T_11245, PG2T_12130, PG2T_12865, PG2T_13075, PG2T_13080, PG2T_13175, PG2T_13345, PG2T_14885; benzoate/toluate 1,2-dioxygenase subunit beta: PG2T_00915, PG2T_01045, PG2T_01255, PG2T_10270, PG2T_11330, PG2T_12125, PG2T_12870.
(1R,6S)-1,6-Dihydroxycyclohexa-2,4-diene-1-carboxylate => Catechol. (1R,6S)-1,6-Dihydroxycyclohexa-2,4-diene-1-carboxylate + NAD+ <=> Catechol + NADH + CO2 + H+ (R00813, EC 1.3.1.25). Catalysed by dihydroxycyclohexadiene carboxylate dehydrogenase: PG2T_09665.
Benzoate => (1R,6S)-1,6-Dihydroxycyclohexa-2,4-diene-1-carboxylate. Benzoate + NADPH + H+ + Oxygen <=> (1R,6S)-1,6-Dihydroxycyclohexa-2,4-diene-1-carboxylate + NADP+ (R05622, EC 1.14.12.10). Catalysed by benzoate/toluate 1,2-dioxygenase subunit alpha: PG2T_01050, PG2T_01260, PG2T_02300, PG2T_03675, PG2T_05405, PG2T_08365, PG2T_08590, PG2T_10265, PG2T_10535, PG2T_11060, PG2T_11240, PG2T_11245, PG2T_12130, PG2T_12865, PG2T_13075, PG2T_13080, PG2T_13175, PG2T_13345, PG2T_14885; benzoate/toluate 1,2-dioxygenase subunit beta: PG2T_00915, PG2T_01045, PG2T_01255, PG2T_10270, PG2T_11330, PG2T_12125, PG2T_12870.

Modules complete in this genome:
Catechol meta-cleavage, catechol => acetyl-CoA / 4-methylcatechol => propanoyl-CoA (M00569)
